Fatty acid elongation - Coturnix japonica (Japanese quail)
KEGG pathway cjo00062
Organism: Coturnix japonica (Japanese quail) (Eukaryotes > Animals > Birds > Galliformes)
Projected from a reference pathway through KEGG orthologs, so not all of it need apply to this organism.
Class: Metabolism > Lipid metabolism

Fatty acid elongation in mitochondria (module M00085, complete in this genome)
1) Acyl-CoA + Acetyl-CoA => 3-Oxoacyl-CoA. Acyl-CoA + Acetyl-CoA <=> CoA + 3-Oxoacyl-CoA (R00391, EC 2.3.1.16). Catalysed by acetyl-CoA acyltransferase 2: ACAA2 (107305710); acetyl-CoA acyltransferase: HADHB (107312380).
2) 3-Oxoacyl-CoA <=> (3S)-3-Hydroxyacyl-CoA. (3S)-3-Hydroxyacyl-CoA + NAD+ <=> 3-Oxoacyl-CoA + NADH + H+ (R01778, EC 1.1.1.211, 1.1.1.35). Catalysed by 3-hydroxyacyl-CoA dehydrogenase: HADH (107313259); enoyl-CoA hydratase / long-chain 3-hydroxyacyl-CoA dehydrogenase: HADHA (107312378).
3) (3S)-3-Hydroxyacyl-CoA <=> trans-2,3-Dehydroacyl-CoA. (3S)-3-Hydroxyacyl-CoA <=> trans-2,3-Dehydroacyl-CoA + H2O (R02685, EC 4.2.1.17). Catalysed by enoyl-CoA hydratase: ECHS1 (107315631); enoyl-CoA hydratase / long-chain 3-hydroxyacyl-CoA dehydrogenase: HADHA.
4) trans-2,3-Dehydroacyl-CoA => Acyl-CoA. Acyl-CoA + NADP+ <=> trans-2,3-Dehydroacyl-CoA + NADPH + H+ (R07162, EC 1.3.1.38). Catalysed by mitochondrial enoyl-[acyl-carrier protein] reductase / trans-2-enoyl-CoA reductase: MECR (107324010).
5) From the substrate of step 1: Butanoyl-CoA + Acetyl-CoA => 3-Oxohexanoyl-CoA. Acetyl-CoA + Butanoyl-CoA <=> CoA + 3-Oxohexanoyl-CoA (R01177, EC 2.3.1.16). Catalysed by acetyl-CoA acyltransferase 2: ACAA2; acetyl-CoA acyltransferase: HADHB.
6) 3-Oxohexanoyl-CoA <=> (S)-Hydroxyhexanoyl-CoA. (S)-Hydroxyhexanoyl-CoA + NAD+ <=> 3-Oxohexanoyl-CoA + NADH + H+ (R04748, EC 1.1.1.211, 1.1.1.35). Catalysed by 3-hydroxyacyl-CoA dehydrogenase: HADH; enoyl-CoA hydratase / long-chain 3-hydroxyacyl-CoA dehydrogenase: HADHA.
7) (S)-Hydroxyhexanoyl-CoA <=> trans-Hex-2-enoyl-CoA. (S)-Hydroxyhexanoyl-CoA <=> trans-Hex-2-enoyl-CoA + H2O (R04749, EC 4.2.1.17). Catalysed by enoyl-CoA hydratase: ECHS1; enoyl-CoA hydratase / long-chain 3-hydroxyacyl-CoA dehydrogenase: HADHA.
8) trans-Hex-2-enoyl-CoA => Hexanoyl-CoA. trans-Hex-2-enoyl-CoA + NADPH + H+ <=> Hexanoyl-CoA + NADP+ (R06985, EC 1.3.1.38). Catalysed by mitochondrial enoyl-[acyl-carrier protein] reductase / trans-2-enoyl-CoA reductase: MECR.
9) Hexanoyl-CoA + Acetyl-CoA => 3-Oxooctanoyl-CoA. Hexanoyl-CoA + Acetyl-CoA <=> CoA + 3-Oxooctanoyl-CoA (R04747, EC 2.3.1.16). Catalysed by acetyl-CoA acyltransferase 2: ACAA2; acetyl-CoA acyltransferase: HADHB.
10) 3-Oxooctanoyl-CoA <=> (S)-3-Hydroxyoctanoyl-CoA. (S)-3-Hydroxyoctanoyl-CoA + NAD+ <=> 3-Oxooctanoyl-CoA + NADH + H+ (R04745, EC 1.1.1.211, 1.1.1.35). Catalysed by 3-hydroxyacyl-CoA dehydrogenase: HADH; enoyl-CoA hydratase / long-chain 3-hydroxyacyl-CoA dehydrogenase: HADHA.
11) (S)-3-Hydroxyoctanoyl-CoA <=> trans-Oct-2-enoyl-CoA. (S)-3-Hydroxyoctanoyl-CoA <=> trans-Oct-2-enoyl-CoA + H2O (R04746, EC 4.2.1.17). Catalysed by enoyl-CoA hydratase: ECHS1; enoyl-CoA hydratase / long-chain 3-hydroxyacyl-CoA dehydrogenase: HADHA.
12) trans-Oct-2-enoyl-CoA => Octanoyl-CoA. Octanoyl-CoA + NADP+ <=> trans-Oct-2-enoyl-CoA + NADPH + H+ (R03776, EC 1.3.1.38). Catalysed by mitochondrial enoyl-[acyl-carrier protein] reductase / trans-2-enoyl-CoA reductase: MECR.
13) Octanoyl-CoA + Acetyl-CoA => 3-Oxodecanoyl-CoA. Octanoyl-CoA + Acetyl-CoA <=> CoA + 3-Oxodecanoyl-CoA (R03778, EC 2.3.1.16). Catalysed by acetyl-CoA acyltransferase 2: ACAA2; acetyl-CoA acyltransferase: HADHB.
14) 3-Oxodecanoyl-CoA <=> (S)-Hydroxydecanoyl-CoA. (S)-Hydroxydecanoyl-CoA + NAD+ <=> 3-Oxodecanoyl-CoA + NADH + H+ (R04743, EC 1.1.1.211, 1.1.1.35). Catalysed by 3-hydroxyacyl-CoA dehydrogenase: HADH; enoyl-CoA hydratase / long-chain 3-hydroxyacyl-CoA dehydrogenase: HADHA.
15) (S)-Hydroxydecanoyl-CoA <=> trans-Dec-2-enoyl-CoA. (S)-Hydroxydecanoyl-CoA <=> trans-Dec-2-enoyl-CoA + H2O (R04744, EC 4.2.1.17). Catalysed by enoyl-CoA hydratase: ECHS1; enoyl-CoA hydratase / long-chain 3-hydroxyacyl-CoA dehydrogenase: HADHA.
16) trans-Dec-2-enoyl-CoA => Decanoyl-CoA. Decanoyl-CoA + NADP+ <=> trans-Dec-2-enoyl-CoA + NADPH + H+ (R04753, EC 1.3.1.38). Catalysed by mitochondrial enoyl-[acyl-carrier protein] reductase / trans-2-enoyl-CoA reductase: MECR.
17) Decanoyl-CoA + Acetyl-CoA => 3-Oxododecanoyl-CoA. Decanoyl-CoA + Acetyl-CoA <=> CoA + 3-Oxododecanoyl-CoA (R04742, EC 2.3.1.16). Catalysed by acetyl-CoA acyltransferase 2: ACAA2; acetyl-CoA acyltransferase: HADHB.
18) 3-Oxododecanoyl-CoA <=> (S)-3-Hydroxydodecanoyl-CoA. (S)-3-Hydroxydodecanoyl-CoA + NAD+ <=> 3-Oxododecanoyl-CoA + NADH + H+ (R04741, EC 1.1.1.211, 1.1.1.35). Catalysed by 3-hydroxyacyl-CoA dehydrogenase: HADH; enoyl-CoA hydratase / long-chain 3-hydroxyacyl-CoA dehydrogenase: HADHA.
19) (S)-3-Hydroxydodecanoyl-CoA <=> 2-trans-Dodecenoyl-CoA. (S)-3-Hydroxydodecanoyl-CoA <=> 2-trans-Dodecenoyl-CoA + H2O (R04170, EC 4.2.1.17). Catalysed by enoyl-CoA hydratase: ECHS1; enoyl-CoA hydratase / long-chain 3-hydroxyacyl-CoA dehydrogenase: HADHA.
20) 2-trans-Dodecenoyl-CoA => Lauroyl-CoA. Lauroyl-CoA + NADP+ <=> 2-trans-Dodecenoyl-CoA + NADPH + H+ (R03856, EC 1.3.1.38). Catalysed by mitochondrial enoyl-[acyl-carrier protein] reductase / trans-2-enoyl-CoA reductase: MECR.
21) Lauroyl-CoA + Acetyl-CoA => 3-Oxotetradecanoyl-CoA. Lauroyl-CoA + Acetyl-CoA <=> CoA + 3-Oxotetradecanoyl-CoA (R03858, EC 2.3.1.16). Catalysed by acetyl-CoA acyltransferase 2: ACAA2; acetyl-CoA acyltransferase: HADHB.
22) 3-Oxotetradecanoyl-CoA <=> (S)-3-Hydroxytetradecanoyl-CoA. (S)-3-Hydroxytetradecanoyl-CoA + NAD+ <=> 3-Oxotetradecanoyl-CoA + NADH (R04739, EC 1.1.1.211, 1.1.1.35). Catalysed by 3-hydroxyacyl-CoA dehydrogenase: HADH; enoyl-CoA hydratase / long-chain 3-hydroxyacyl-CoA dehydrogenase: HADHA.
23) (S)-3-Hydroxytetradecanoyl-CoA <=> trans-Tetradec-2-enoyl-CoA. (S)-3-Hydroxytetradecanoyl-CoA <=> trans-Tetradec-2-enoyl-CoA + H2O (R04740, EC 4.2.1.17). Catalysed by enoyl-CoA hydratase: ECHS1; enoyl-CoA hydratase / long-chain 3-hydroxyacyl-CoA dehydrogenase: HADHA.
24) trans-Tetradec-2-enoyl-CoA => Tetradecanoyl-CoA. Tetradecanoyl-CoA + NADP+ <=> trans-Tetradec-2-enoyl-CoA + NADPH + H+ (R03989, EC 1.3.1.38). Catalysed by mitochondrial enoyl-[acyl-carrier protein] reductase / trans-2-enoyl-CoA reductase: MECR.
25) Tetradecanoyl-CoA + Acetyl-CoA => 3-Oxopalmitoyl-CoA. Tetradecanoyl-CoA + Acetyl-CoA <=> CoA + 3-Oxopalmitoyl-CoA (R03991, EC 2.3.1.16). Catalysed by acetyl-CoA acyltransferase 2: ACAA2; acetyl-CoA acyltransferase: HADHB.
26) 3-Oxopalmitoyl-CoA <=> (S)-3-Hydroxyhexadecanoyl-CoA. (S)-3-Hydroxyhexadecanoyl-CoA + NAD+ <=> 3-Oxopalmitoyl-CoA + NADH + H+ (R04737, EC 1.1.1.211, 1.1.1.35). Catalysed by 3-hydroxyacyl-CoA dehydrogenase: HADH; enoyl-CoA hydratase / long-chain 3-hydroxyacyl-CoA dehydrogenase: HADHA.
27) (S)-3-Hydroxyhexadecanoyl-CoA <=> trans-Hexadec-2-enoyl-CoA. (S)-3-Hydroxyhexadecanoyl-CoA <=> trans-Hexadec-2-enoyl-CoA + H2O (R04738, EC 4.2.1.17). Catalysed by enoyl-CoA hydratase: ECHS1; enoyl-CoA hydratase / long-chain 3-hydroxyacyl-CoA dehydrogenase: HADHA.
28) trans-Hexadec-2-enoyl-CoA => Palmitoyl-CoA. Palmitoyl-CoA + NADP+ <=> trans-Hexadec-2-enoyl-CoA + NADPH + H+ (R01278, EC 1.3.1.38). Catalysed by mitochondrial enoyl-[acyl-carrier protein] reductase / trans-2-enoyl-CoA reductase: MECR.

Further reactions
Palmitoyl-CoA => Hexadecanoic acid. Palmitoyl-CoA + H2O <=> CoA + Hexadecanoic acid (R01274, EC 3.1.2.2, 3.1.2.22). Catalysed by acyl-coenzyme A thioesterase 1/2/4: 107314870, 107314868, 107314827, 107314866; palmitoyl-protein thioesterase: PPT1 (107323936); acyl-coenzyme A thioesterase 7: ACOT7 (107323462).
Malonyl-CoA + Very-long-chain acyl-CoA => Very-long-chain 3-oxoacyl-CoA. Very-long-chain acyl-CoA + Malonyl-CoA <=> Very-long-chain 3-oxoacyl-CoA + CO2 + CoA (R10825, EC 2.3.1.199). Catalysed by elongation of very long chain fatty acids protein 6: ELOVL3 (107315876), ELOVL6 (107313601); elongation of very long chain fatty acids protein 2: ELOVL2 (107309660); elongation of very long chain fatty acids protein 5: ELOVL5 (107312117); elongation of very long chain fatty acids protein 1: ELOVL1 (107317407); elongation of very long chain fatty acids protein 4: ELOVL4 (107312020); elongation of very long chain fatty acids protein 7: ELOVL7 (107306023).
Very-long-chain 3-oxoacyl-CoA => Very-long-chain (3R)-3-hydroxyacyl-CoA. Very-long-chain (3R)-3-hydroxyacyl-CoA + NADP+ <=> Very-long-chain 3-oxoacyl-CoA + NADPH + H+ (R10826, EC 1.1.1.330). Catalysed by 17beta-estradiol 17-dehydrogenase / very-long-chain 3-oxoacyl-CoA reductase: HSD17B12 (107314810).
Very-long-chain (3R)-3-hydroxyacyl-CoA => Very-long-chain trans-2,3-dehydroacyl-CoA. Very-long-chain (3R)-3-hydroxyacyl-CoA <=> Very-long-chain trans-2,3-dehydroacyl-CoA + H2O (R10827, EC 4.2.1.134). Catalysed by very-long-chain (3R)-3-hydroxyacyl-CoA dehydratase: HACD1 (107309029), HACD2 (107316814), HACD3 (107318903), HACD4 (107306178).
Very-long-chain trans-2,3-dehydroacyl-CoA => Long-chain acyl-CoA. Very-long-chain acyl-CoA + NADP+ <=> Very-long-chain trans-2,3-dehydroacyl-CoA + NADPH + H+ (R10828, EC 1.3.1.93). Catalysed by very-long-chain enoyl-CoA reductase: TECR (107317393).
Long-chain acyl-CoA => Long-chain fatty acid. Long-chain acyl-CoA + H2O <=> Long-chain fatty acid + CoA (R09450, EC 3.1.2.2). Catalysed by acyl-coenzyme A thioesterase 1/2/4: 107314870, 107314868, 107314827, 107314866; acyl-coenzyme A thioesterase THEM4: 107324587; acyl-coenzyme A thioesterase 7: ACOT7.

Modules complete in this genome
Fatty acid elongation in endoplasmic reticulum (M00415)
Fatty acid elongation in mitochondria (M00085)
